Organism: Marinomonas pollencensis. Proteins placed by automatic annotation (unreviewed entries).

Member: galactokinase (EC 2.7.1.6). Genes: galK (DFP81_10695, A0A3E0DMD0)
  alpha-D-galactose + ATP = alpha-D-galactose 1-phosphate + ADP + H(+) [RHEA:13553]
Member: UDP-glucose--hexose-1-phosphate uridylyltransferase (EC 2.7.7.12). Genes: DFP81_10694 (A0A3E0DKF2)
  alpha-D-galactose 1-phosphate + UDP-alpha-D-glucose = alpha-D-glucose 1-phosphate + UDP-alpha-D-galactose [RHEA:13989]
Member: UDP-glucose 4-epimerase (EC 5.1.3.2). Genes: DFP81_10693 (A0A3E0DKR7)
  UDP-alpha-D-glucose = UDP-alpha-D-galactose [RHEA:22168]

Pathway: galactose metabolism (carbohydrate metabolism) in Marinomonas pollencensis.
